Organism: Oryza sativa Japonica Group
Source: MapMan bin assignment (MapMan store resource 541)

Genes assigned to this bin (1):
- LOC4348798 (uncharacterized LOC4348798)

MapMan bin: RNA processing > pre-RNA splicing > U2-type-intron-specific major spliceosome > U2 small nuclear ribonucleoprotein particle (snRNP) > splicing factor 3B complex > component SF3B4/SAP49
Identifier: 16.1.1.2.4.4
Parent bin: RNA processing > pre-RNA splicing > U2-type-intron-specific major spliceosome > U2 small nuclear ribonucleoprotein particle (snRNP) > splicing factor 3B complex
